Organism: Arcobacter arenosus. Proteins placed by automatic annotation (unreviewed entries).

Sub-pathway: adenosylcobalamin from cob(II)yrinate a,c-diamide
Step 5 of 7: adenosylcobinamide-phosphate guanylyltransferase (EC 2.7.7.62); adenosylcobinamide kinase (EC 2.7.1.156). Genes: FDK22_13625 (A0A5R8XYC6)
  adenosylcob(III)inamide phosphate + GTP + H(+) = adenosylcob(III)inamide-GDP + diphosphate [RHEA:22712]
  adenosylcob(III)inamide + ATP = adenosylcob(III)inamide phosphate + ADP + H(+) [RHEA:15769]
  adenosylcob(III)inamide + GTP = adenosylcob(III)inamide phosphate + GDP + H(+) [RHEA:15765]
Step 7 of 7: adenosylcobinamide-GDP ribazoletransferase (EC 2.7.8.26). Genes: cobS (FDK22_13635, A0A5R8XYG2)
  alpha-ribazole 5'-phosphate + adenosylcob(III)inamide-GDP = adenosylcob(III)alamin 5'-phosphate + GMP + H(+) [RHEA:23560]
  alpha-ribazole + adenosylcob(III)inamide-GDP = adenosylcob(III)alamin + GMP + H(+) [RHEA:16049]

Not placed at a step:
Other members. Genes: cobD (FDK22_13600, A0A5R8XXZ5), cobQ (FDK22_13630, A0A5R8XY86)

Pathway: adenosylcobalamin biosynthesis (cofactor biosynthesis) in Arcobacter arenosus.
